# Protein translocation > peroxisome > importomer translocation system > receptor polyubiquitination system

Organism: Oryza sativa ssp. japonica
Source: MapMan bin assignment (PLAZA 5.0)

Protein translocation > peroxisome > importomer translocation system > receptor polyubiquitination system > component Pex2 (1):
- LOC4338276 (peroxisome biogenesis protein 2)

Protein translocation > peroxisome > importomer translocation system > receptor polyubiquitination system > component Pex10 (1):
- LOC4343871 (peroxisome biogenesis factor 10)

Identifier: 23.4.1.4
Parent bin: Protein translocation > peroxisome > importomer translocation system
Child terms with annotated genes: Protein translocation > peroxisome > importomer translocation system > receptor polyubiquitination system > component Pex2 (1); Protein translocation > peroxisome > importomer translocation system > receptor polyubiquitination system > component Pex10 (1)
